Menaquinone biosynthesis in Kribbella shirazensis

Class: Quinol/quinone metabolism. Proteins placed by automatic annotation (unreviewed entries).

Sub-pathway: menaquinol from 1,4-dihydroxy-2-naphthoate
Step 1 of 2: 1,4-dihydroxy-2-naphthoate polyprenyltransferase (EC 2.5.1.74). Genes: menA (BJY22_001989, A0A7X5V963)
  an all-trans-polyprenyl diphosphate + 1,4-dihydroxy-2-naphthoate + H(+) = a 2-demethylmenaquinol + CO2 + diphosphate [RHEA:26478]
Step 2 of 2: demethylmenaquinone methyltransferase (EC 2.1.1.163). Genes: menG (BJY22_002001, A0A7X6A0M5)
  a 2-demethylmenaquinol + S-adenosyl-L-methionine = a menaquinol + S-adenosyl-L-homocysteine + H(+) [RHEA:42640]

Not placed at a step:
Member: 2-succinyl-5-enolpyruvyl-6-hydroxy-3-cyclohexene-1-carboxylic-acid synthase (EC 2.2.1.9). Genes: menD (BJY22_001992, A0A7X5V7X6)
  isochorismate + 2-oxoglutarate + H(+) = 5-enolpyruvoyl-6-hydroxy-2-succinyl-cyclohex-3-ene-1-carboxylate + CO2 [RHEA:25593]
Member: 1,4-dihydroxy-2-naphthoyl-CoA synthase (EC 4.1.3.36). Genes: menB (BJY22_000818, A0A7X5ZYH5)
  2-succinylbenzoyl-CoA + H(+) = 1,4-dihydroxy-2-naphthoyl-CoA + H2O [RHEA:26562]
Other members. Genes: BJY22_003841 (A0A7X5VBU2)
